L-ascorbate biosynthesis in Candidatus Phaeomarinibacter ectocarpi

Class: Cofactor biosynthesis. Proteins placed by automatic annotation (unreviewed entries).

Other members. Genes: BN1012_Phect3059 (X5MPC0)
